Iron-sulfur cluster biosynthesis in Penicillium roqueforti FM164

Class: Cofactor biosynthesis. Proteins placed by automatic annotation (unreviewed entries).

Other members. Genes: PROQFM164_S01g001742 (W6PVX7)
